Protein modification > methylation > glutamate O-carboxy-methyltransferase
Gossypium hirsutum, MapMan bin assignment (PLAZA 5.0)

Identifier: 18.10.1
Parent bin: Protein modification > methylation

Genes assigned to this bin (2):
- Gohir.A12G118500
- Gohir.D12G122300
